Quorum sensing - Mycolicibacterium phocaicum
KEGG pathway mphu02024
Organism: Mycolicibacterium phocaicum (Prokaryotes > Bacteria > Actinomycetota > Mycolicibacterium)
Genes are placed on KEGG's reference pathway by orthology. The organism may not use every step.
Class: Cellular Processes > Cellular community - prokaryotes

Quorum sensing (QS) is a regulatory system that allows bacteria to share information about cell density and adjust gene expression accordingly. All QS bacteria produce and release chemical signal molecules called autoinducers (AIs) that increase in concentration as a function of cell density. The most commonly studied AIs belong to one of the following three categories: acylated homoserine lactones, also referred to as AI-1, used by Gram-negative bacteria; peptide signals, used by Gram-positive bacteria; and AI-2, used by both Gram-negative and Gram-positive bacteria. QS can be divided into at least 4 steps: production of AIs by the bacterial cell; release of AIs, either actively or passively, into the surrounding environment; recognition of AIs by specific receptors; and leading to changes in gene regulation once they exceed a threshold concentration. The processes controlled by QS include virulence, competence, conjugation, antibiotic production, motility, sporulation, and biofilm formation.

## Genes
- trpE (MPHO_02820): anthranilate synthase component 1 [K01657; EC 4.1.3.27]
- aroG (MPHO_17280): phospho-2-dehydro-3-deoxyheptonate aldolase AroG [K01626; EC 2.5.1.54]
- MPHO_27100: DNA-binding response regulator [K07667]
- MPHO_49950: glutamate decarboxylase [K01580; EC 4.1.1.15]
- MPHO_03090: branched chain amino acid ABC transporter substrate-binding protein [K01999]
- MPHO_03100: branched-chain amino acid ABC transporter permease [K01997]
- MPHO_03110: branched-chain amino acid ABC transporter permease [K01998]
- MPHO_03120: ABC transporter ATP-binding protein [K01995]
- MPHO_03130: ABC transporter ATP-binding protein [K01996]
- attM (MPHO_01610): N-acyl homoserine lactonase AttM [K13075; EC 3.1.1.81]
- MPHO_01250: hypothetical protein [K01897; EC 6.2.1.3]
- MPHO_17470: long-chain-fatty-acid--CoA ligase [K01897; EC 6.2.1.3]
- fadD (MPHO_33900): long-chain-fatty-acid--CoA ligase [K01897; EC 6.2.1.3]
- MPHO_40700: long-chain-fatty-acid--CoA ligase [K01897; EC 6.2.1.3]
- crp (MPHO_56240): CRP-like cAMP-activated global transcriptional regulator [K10914]
- MPHO_41810: Crp/Fnr family transcriptional regulator [K10914]
- ribD (MPHO_09890): bifunctional diaminohydroxyphosphoribosylaminopyrimidine deaminase/5-amino-6-(5-phosphoribosylamino)uracil reductase [K11752; EC 3.5.4.26, 1.1.1.193]
- dppA (MPHO_55280): peptide ABC transporter substrate-binding protein [K15580]
- dppB (MPHO_55270): peptide ABC transporter [K15581]
- dppC (MPHO_55260): peptide ABC transporter permease [K15582]
- MPHO_55250: ABC transporter ATP-binding protein [K10823, K15583]
- MPHO_55370: hypothetical protein [K02035]
- MPHO_01600: ABC transporter substrate-binding protein [K02035]
- MPHO_11290: hypothetical protein [K02035]
- MPHO_40940: ABC transporter substrate-binding protein [K02035]
- MPHO_01580: peptide ABC transporter permease [K02033]
- MPHO_40950: peptide ABC transporter permease [K02033]
- dppC2 (MPHO_01570): peptide ABC transporter permease [K02034]
- MPHO_40960: ABC transporter permease [K02034]
- oppD (MPHO_01560): oligopeptide ABC transporter ATP-binding protein OppF [K02031, K02032]
- MPHO_40970: ABC transporter ATP-binding protein [K02031, K02032]
- MPHO_36270: membrane protein insertase YidC [K03217]
- secE (MPHO_47790): protein translocase subunit SecE [K03073]
- secG (MPHO_09660): putative protein-export membrane protein SecG [K03075]
- secY (MPHO_48920): protein translocase subunit SecY [K03076]
- yajC (MPHO_11320): preprotein translocase subunit YajC [K03210]
- secA1 (MPHO_54630): protein translocase subunit SecA 1 [K03070; EC 7.4.2.8]
- secA2 (MPHO_05250): protein translocase subunit SecA 2 [K03070; EC 7.4.2.8]
- ftsY (MPHO_14780): signal recognition particle receptor FtsY [K03110]
- ffh (MPHO_14730): signal recognition particle protein [K03106; EC 3.6.5.4]
- MPHO_39000: lantibiotic dehydratase [K20483; EC 3.13.2.4]
- MPHO_39010: hypothetical protein [K20484; EC 3.13.2.4]
